AMP biosynthesis via salvage pathway in Cohaesibacter gelatinilyticus

Class: Purine metabolism. Proteins placed by automatic annotation (unreviewed entries).

Sub-pathway: AMP from ADP
Step 1 of 1: adenylate kinase (EC 2.7.4.3). Genes: adk (SAMN06265368_1585, A0A285NGE1)
  AMP + ATP = 2 ADP [RHEA:12973]

Sub-pathway: AMP from adenine
Step 1 of 1: adenine phosphoribosyltransferase (EC 2.4.2.7). Genes: apt (SAMN06265368_3996, A0A285PGM5)
  AMP + diphosphate = 5-phospho-alpha-D-ribose 1-diphosphate + adenine [RHEA:16609]
